Organism: Afipia felis. Proteins placed by automatic annotation (unreviewed entries).

Sub-pathway: isopentenyl diphosphate from 1-deoxy-D-xylulose 5-phosphate
Step 1 of 6: 1-deoxy-D-xylulose-5-phosphate reductoisomerase (EC 1.1.1.267). Genes: dxr (BN961_01297, A0A090MKF5)
  2-C-methyl-D-erythritol 4-phosphate + NADP(+) = 1-deoxy-D-xylulose 5-phosphate + NADPH + H(+) [RHEA:13717]
Step 4 of 6: 2-C-methyl-D-erythritol 2,4-cyclodiphosphate synthase (EC 4.6.1.12); 2-C-methyl-D-erythritol 4-phosphate cytidylyltransferase (EC 2.7.7.60). Genes: ispDF (BN961_01509, A0A090MKV4)
  4-CDP-2-C-methyl-D-erythritol 2-phosphate = 2-C-methyl-D-erythritol 2,4-cyclic diphosphate + CMP [RHEA:23864]
  2-C-methyl-D-erythritol 4-phosphate + CTP + H(+) = 4-CDP-2-C-methyl-D-erythritol + diphosphate [RHEA:13429]
Step 5 of 6: (E)-4-hydroxy-3-methylbut-2-enyl-diphosphate synthase (flavodoxin) (EC 1.17.7.3). Genes: ispG (BN961_03774, A0A090MSL6)
  (2E)-4-hydroxy-3-methylbut-2-enyl diphosphate + oxidized [flavodoxin] + H2O + 2 H(+) = 2-C-methyl-D-erythritol 2,4-cyclic diphosphate + reduced [flavodoxin] [RHEA:43604]
Step 6 of 6: 4-hydroxy-3-methylbut-2-enyl diphosphate reductase (EC 1.17.7.4). Genes: ispH_1 (BN961_01961, A0A090MM94)
  isopentenyl diphosphate + 2 oxidized [2Fe-2S]-[ferredoxin] + H2O = (2E)-4-hydroxy-3-methylbut-2-enyl diphosphate + 2 reduced [2Fe-2S]-[ferredoxin] + 2 H(+) [RHEA:24488]
  dimethylallyl diphosphate + 2 oxidized [2Fe-2S]-[ferredoxin] + H2O = (2E)-4-hydroxy-3-methylbut-2-enyl diphosphate + 2 reduced [2Fe-2S]-[ferredoxin] + 2 H(+) [RHEA:24825]

Pathway: isopentenyl diphosphate biosynthesis via DXP pathway (isoprenoid biosynthesis) in Afipia felis.
